Nitrogen metabolism in Hyphomicrobium sp. (strain MC1)
Subsystem of Path2Models BMID000000141184, a genome-scale metabolic model of Hyphomicrobium sp. (strain MC1). It holds 22 reactions and 60 genes.
The model assigns no subsystems; reactions are grouped by the KEGG pathway of their KEGG reaction, so a group may be only a fragment of its pathway. Arrows are two-way because the pipeline did not curate directions.

1. L-Glutamate:ammonia ligase (ADP-forming), EC 6.3.1.2
   H(+) + L-glutamine zwitterion + ADP + phosphate <=> NH4(+) + ATP + L-glutamate  (intracellular)
   Genes: HYPMC_1290 or HYPMC_1569 or HYPMC_2754 or HYPMC_3056 or HYPMC_3118 or HYPMC_3917 or HYPMC_4366 or HYPMC_3120 or MetaCyc_GJ7O_2762_MONOMER or MetaCyc_GJ7O_3133_MONOMER or MetaCyc_GJ7O_3925_MONOMER or MetaCyc_GJ7O_1294_MONOMER or MetaCyc_GJ7O_1574_MONOMER or MetaCyc_GJ7O_3070_MONOMER or MetaCyc_GJ7O_3132_MONOMER
   KEGG R00253

2. L-Glutamate:NADP+ oxidoreductase (transaminating), EC 1.4.1.13
   H(+) + 2-oxoglutarate + L-glutamine zwitterion + NADPH <=> NADP(+) + 2 L-glutamate  (intracellular)
   Genes: HYPMC_0744 or HYPMC_0745 or HYPMC_0419 or HYPMC_0970 or HYPMC_1390 or MetaCyc_GJ7O_741_MONOMER or MetaCyc_GJ7O_742_MONOMER
   KEGG R00114

3. L-glutamate:NAD+ oxidoreductase (transaminating), EC 1.4.1.14
   H(+) + NADH(2-) + 2-oxoglutarate + L-glutamine zwitterion <=> NAD(+) + 2 L-glutamate  (intracellular)
   Genes: HYPMC_0744 or HYPMC_0745 or HYPMC_0419 or HYPMC_0970 or HYPMC_1390
   KEGG R00093

4. L-glutamate:NAD+ oxidoreductase (deaminating), EC 1.4.1.2, 1.4.1.3, 1.4.1.4
   H2O + NAD(+) + L-glutamate <=> H(+) + NADH(2-) + NH4(+) + 2-oxoglutarate  (intracellular)
   Genes: HYPMC_0419 or HYPMC_0744 or HYPMC_0745 or HYPMC_0970
   KEGG R00243

5. L-Glutamate:NADP+ oxidoreductase (deaminating), EC 1.4.1.13, 1.4.1.2, 1.4.1.3, 1.4.1.4
   H2O + NADP(+) + L-glutamate <=> H(+) + NH4(+) + 2-oxoglutarate + NADPH  (intracellular)
   Genes: HYPMC_0419 or HYPMC_0744 or HYPMC_0745 or HYPMC_0970 or MetaCyc_GJ7O_741_MONOMER or MetaCyc_GJ7O_742_MONOMER or MetaCyc_GJ7O_411_MONOMER
   KEGG R00248

6. Formamide amidohydrolase, EC 3.5.1.49
   formamide + H2O <=> NH4(+) + formate  (intracellular)
   Genes: HYPMC_1552 or MetaCyc_GJ7O_1557_MONOMER
   KEGG R00524

7. NIRBD-RXN.c, EC 1.6.6.-, 1.7.1.4
   5 H(+) + 3 NADH(2-) + nitrite <=> NH4(+) + 2 H2O + 3 NAD(+)  (intracellular)
   Genes: HYPMC_3971 or HYPMC_3972
   KEGG R00787

8. nitrite:NAD+ oxidoreductase, EC 1.17.3.2, 1.7.1.1, 1.7.1.2
   H(+) + NADH(2-) + nitrate <=> nitrite + H2O + NAD(+)  (intracellular)
   Genes: HYPMC_3246 or HYPMC_3247 or HYPMC_3248 or HYPMC_3249 or HYPMC_3970
   KEGG R00794

9. nitrite:acceptor oxidoreductase, EC 1.7.99.4
   nitrite + H2O + an oxidized electron acceptor <=> nitrate + AH2  (intracellular)
   Genes: HYPMC_3246 or HYPMC_3247 or HYPMC_3248 or HYPMC_3249 or HYPMC_3970 or MetaCyc_GJ7O_1583_MONOMER or MetaCyc_GJ7O_3259_MONOMER or MetaCyc_GJ7O_3260_MONOMER or MetaCyc_GJ7O_3262_MONOMER or MetaCyc_GJ7O_3978_MONOMER
   KEGG R00798

10. nitrite:ferredoxin oxidoreductase, EC 1.7.7.2
   nitrite + 2 oxidized ferredoxin + H2O <=> 2 reduced ferredoxin + nitrate  (intracellular)
   Genes: HYPMC_3246 or HYPMC_3247 or HYPMC_3248 or HYPMC_3249 or HYPMC_3970
   KEGG R00791

11. reduced ferredoxin:dinitrogen oxidoreductase (ATP-hydrolysing), EC 1.18.6.1
   8 H(+) + 8 reduced ferredoxin + 16 H2O + 16 ATP + dinitrogen <=> 2 NH4(+) + 8 oxidized ferredoxin + 16 ADP + 16 phosphate + H2  (intracellular)
   Genes: HYPMC_3633 or HYPMC_3637 or HYPMC_3685 or HYPMC_3686 or HYPMC_3687 or MetaCyc_GJ7O_3645_MONOMER or MetaCyc_GJ7O_3693_MONOMER or MetaCyc_GJ7O_3694_MONOMER or MetaCyc_GJ7O_3695_MONOMER
   KEGG R05185

12. Ammonia:ferredoxin oxidoreductase, EC 1.7.7.1
   7 H(+) + nitrite + 6 reduced ferredoxin <=> NH4(+) + 6 oxidized ferredoxin + 2 H2O  (intracellular)
   Genes: HYPMC_3971 or HYPMC_3972
   KEGG R00790

13. Nitrite reductase (NAD(P)H), EC 1.7.1.4
   5 H(+) + nitrite + 3 NADPH <=> NH4(+) + 2 H2O + 3 NADP(+)  (intracellular)
   Genes: HYPMC_3971 or HYPMC_3972 or MetaCyc_GJ7O_3979_MONOMER or MetaCyc_GJ7O_3980_MONOMER
   KEGG R00789

14. nitrite:NADP+ oxidoreductase, EC 1.7.1.1, 1.7.1.2, 1.7.1.3
   H(+) + nitrate + NADPH <=> nitrite + H2O + NADP(+)  (intracellular)
   Genes: HYPMC_3246 or HYPMC_3247 or HYPMC_3248 or HYPMC_3249 or HYPMC_3970
   KEGG R00796

15. ammonia:ferricytochrome-c oxidoreductase, EC 1.7.2.2
   6 H(+) + nitrite + 6 ferrocytochrome c <=> NH4(+) + 2 H2O + 6 ferricytochrome c  (intracellular)
   Genes: HYPMC_3971 or HYPMC_3972
   KEGG R05712

16. Reduced flavodoxin:dinitrogen oxidoreductase (ATP-hydrolysing), EC 1.19.6.1
   H2O + ATP + 6 a reduced flavodoxin + dinitrogen <=> 2 NH4(+) + 6 an oxidized flavodoxin + ADP + phosphate  (intracellular)
   Genes: HYPMC_3637 or HYPMC_3685 or HYPMC_3686 or HYPMC_3687 or HYPMC_3633
   KEGG R05186

17. Carbon-dioxide:ammonia ligase (ADP-forming,carbamate-phosphorylating), EC 6.3.4.16
   3 H(+) + carbamoyl phosphate(2-) + 2 ADP + phosphate <=> CO(2) + NH4(+) + H2O + 2 ATP  (intracellular)
   Genes: HYPMC_3080
   KEGG R00149

18. carbonate hydro-lyase (carbon-dioxide-forming), EC 1.6.5.4, 4.2.1.1
   H(+) + bicarbonate <=> CO(2) + H2O  (intracellular)
   Genes: HYPMC_1315 or HYPMC_4591 or MetaCyc_GJ7O_1319_MONOMER or MetaCyc_GJ7O_4604_MONOMER
   KEGG R00132, R10092

19. Cyanate C-N-lyase, EC 4.2.1.104
   H(+) + CO(2) + carbamate <=> H(+) + isocyanic acid + bicarbonate  (intracellular)
   Genes: HYPMC_2720 or HYPMC_3986 or MetaCyc_GJ7O_2728_MONOMER or MetaCyc_GJ7O_3994_MONOMER
   KEGG R03546

20. carbamate hydro-lyase, EC 3.5.1.110, 4.2.1.104
   2 H(+) + carbamate <=> CO(2) + NH4(+)  (intracellular)
   Genes: MetaCyc_GJ7O_2728_MONOMER or MetaCyc_GJ7O_3994_MONOMER
   KEGG R07316

21. Nitrile aminohydrolase, EC 3.5.5.1, 3.5.5.2, 3.5.5.5, 3.5.5.7
   2 H2O + a nitrile <=> NH4(+) + fatty acid anion  (intracellular)
   Genes: MetaCyc_GJ7O_2151_MONOMER or MetaCyc_GJ7O_3924_MONOMER or MetaCyc_GJ7O_3048_MONOMER
   KEGG R00540

22. ATP:carbamate phosphotransferase, EC 2.7.2.2, 6.3.4.16
   ATP + carbamate <=> carbamoyl phosphate(2-) + ADP  (intracellular)
   Genes: HYPMC_3080
   KEGG R01395